KDO(2)-lipid A biosynthesis in Frigidibacter albus

Class: Glycolipid biosynthesis. Proteins placed by automatic annotation (unreviewed entries).

Other members. Genes: acpP (GS660_04365, A0A6L8VFG7)
